# Amino acid metabolism > degradation > lysine

Organism: Lactuca sativa
Source: MapMan bin assignment (PLAZA 5.0)

Amino acid metabolism > degradation > lysine > bifunctional lysine ketoglutarate reductase and saccharopine dehydrogenase (1):
- Lsat_1_v5_gn_5_138341

Amino acid metabolism > degradation > lysine > piperideine-6-carboxylate dehydrogenase (1):
- Lsat_1_v5_gn_5_136600

Amino acid metabolism > degradation > lysine > D-2-hydroxyglutarate synthase (1):
Lsat_1_v5_gn_8_54121

Amino acid metabolism > degradation > lysine > D-2-hydroxyglutarate dehydrogenase (1):
- Lsat_1_v5_gn_2_78121

Identifier: 4.2.4
Parent bin: Amino acid metabolism > degradation
Child terms with annotated genes: Amino acid metabolism > degradation > lysine > bifunctional lysine ketoglutarate reductase and saccharopine dehydrogenase (1); Amino acid metabolism > degradation > lysine > piperideine-6-carboxylate dehydrogenase (1); Amino acid metabolism > degradation > lysine > D-2-hydroxyglutarate synthase (1); Amino acid metabolism > degradation > lysine > D-2-hydroxyglutarate dehydrogenase (1)
